Cell cycle > mitosis and meiosis > chromosome segregation > kinetochore proteins
Cyanidioschyzon merolae, MapMan bin assignment (Mercator4 X4, Ensembl Plants 39)

Identifier: 13.3.3.2
Parent bin: Cell cycle > mitosis and meiosis > chromosome segregation
Child terms with annotated genes: Cell cycle > mitosis and meiosis > chromosome segregation > kinetochore proteins > NDC80 outer kinetochore complex (3); Cell cycle > mitosis and meiosis > chromosome segregation > kinetochore proteins > Mis12 center kinetochore protein (1)

Cell cycle > mitosis and meiosis > chromosome segregation > kinetochore proteins > NDC80 outer kinetochore complex (3):
CYME_CMB012C, CYME_CMG078C, CYME_CMI101C

Cell cycle > mitosis and meiosis > chromosome segregation > kinetochore proteins > Mis12 center kinetochore protein (1):
- CMN305C
